Biosynthesis of various plant secondary metabolites - Vibrio europaeus
KEGG pathway veu00999
Organism: Vibrio europaeus (Prokaryotes > Bacteria > other Gammaproteobacteria > Vibrio)
The steps and any description are KEGG's general ones. This genome's genes are matched to them by orthology.
Class: Metabolism > Biosynthesis of other secondary metabolites

## Reactions
- L-Methionine => S-Adenosyl-L-methionine. Orthophosphate + Diphosphate + S-Adenosyl-L-methionine <=> ATP + L-Methionine + H2O (R00177, EC 2.5.1.6). Catalysed by S-adenosylmethionine synthetase: metK (IXK98_10460).
- cis-beta-D-Glucosyl-2-hydroxycinnamate => cis-2-Hydroxycinnamate. cis-beta-D-Glucosyl-2-hydroxycinnamate + H2O <=> cis-2-Hydroxycinnamate + D-Glucose (R04998, EC 3.2.1.21). Catalysed by beta-glucosidase: IXK98_02695; beta-glucosidase: IXK98_19500.
- 3-Dehydroshikimate => 3,5-Dehydroshikimate. 3-Dehydroshikimate + NADP+ <=> 3,5-Dehydroshikimate + NADPH + H+ (R12885, EC 1.1.1.25). Catalysed by shikimate dehydrogenase: aroE (IXK98_08925).
